L-valine biosynthesis in Alkalitalea saponilacus

Class: Amino-acid biosynthesis. Proteins placed by automatic annotation (unreviewed entries).

Sub-pathway: L-valine from pyruvate
Step 1 of 4: acetolactate synthase (EC 2.2.1.6). Genes: SAMN03080601_03169 (A0A1T5HT73), SAMN03080601_03168 (A0A1T5HT78)
  2 pyruvate + H(+) = (2S)-2-acetolactate + CO2 [RHEA:25249]
Step 3 of 4: dihydroxy-acid dehydratase (EC 4.2.1.9). Genes: ilvD (SAMN03080601_00969, A0A1T5D459), ilvD (SAMN03080601_03167, A0A1T5HTE7)
  (2R)-2,3-dihydroxy-3-methylbutanoate = 3-methyl-2-oxobutanoate + H2O [RHEA:24809]
  (2R,3R)-2,3-dihydroxy-3-methylpentanoate = (S)-3-methyl-2-oxopentanoate + H2O [RHEA:27694]
Step 4 of 4: branched-chain-amino-acid transaminase (EC 2.6.1.42). Genes: SAMN03080601_01186 (A0A1T5E174)
  L-isoleucine + 2-oxoglutarate = (S)-3-methyl-2-oxopentanoate + L-glutamate [RHEA:24801]
  L-valine + 2-oxoglutarate = 3-methyl-2-oxobutanoate + L-glutamate [RHEA:24813]
  L-leucine + 2-oxoglutarate = 4-methyl-2-oxopentanoate + L-glutamate [RHEA:18321]

Not placed at a step:
Other members. Genes: SAMN03080601_03170 (A0A1T5HT67)
